Pyruvate fermentation in Sneathia vaginalis

Class: Fermentation. Proteins placed by automatic annotation (unreviewed entries).

Sub-pathway: formate from pyruvate
Step 1 of 1: formate C-acetyltransferase (EC 2.3.1.54). Genes: VC03_02280 (A0A0E3UUK7)
  formate + acetyl-CoA = pyruvate + CoA [RHEA:11844]
